Coenzyme A biosynthesis in Petrotoga sibirica

Class: Cofactor biosynthesis. Proteins placed by automatic annotation (unreviewed entries).

Sub-pathway: CoA from (R)-pantothenate
Step 1 of 5: pantothenate kinase (EC 2.7.1.33). Genes: coaX (C8D74_11645, A0A4R8EGX2)
  (R)-pantothenate + ATP = (R)-4'-phosphopantothenate + ADP + H(+) [RHEA:16373]
Step 3 of 5: phosphopantothenoylcysteine decarboxylase (EC 4.1.1.36); phosphopantothenate--cysteine ligase (CTP) (EC 6.3.2.5). Genes: coaBC (C8D74_10987, A0A4R8EW65)
  N-[(R)-4-phosphopantothenoyl]-L-cysteine + H(+) = (R)-4'-phosphopantetheine + CO2 [RHEA:16793]
  (R)-4'-phosphopantothenate + L-cysteine + CTP = N-[(R)-4-phosphopantothenoyl]-L-cysteine + CMP + diphosphate + H(+) [RHEA:19397]
Step 4 of 5: pantetheine-phosphate adenylyltransferase (EC 2.7.7.3). Genes: coaD (C8D74_102112, A0A4R8EXD2)
  (R)-4'-phosphopantetheine + ATP + H(+) = 3'-dephospho-CoA + diphosphate [RHEA:19801]
Step 5 of 5: dephospho-CoA kinase (EC 2.7.1.24). Genes: coaE (C8D74_1118, A0A4R8ERR7)
  3'-dephospho-CoA + ATP = ADP + CoA + H(+) [RHEA:18245]
